Menaquinone biosynthesis in Xenorhabdus koppenhoeferi

Class: Quinol/quinone metabolism. Proteins placed by automatic annotation (unreviewed entries).

Sub-pathway: menaquinol from 1,4-dihydroxy-2-naphthoate
Step 1 of 2: 1,4-dihydroxy-2-naphthoate polyprenyltransferase (EC 2.5.1.74). Genes: menA (SAMN05421784_13616, A0A1I7JNU8)
  an all-trans-polyprenyl diphosphate + 1,4-dihydroxy-2-naphthoate + H(+) = a 2-demethylmenaquinol + CO2 + diphosphate [RHEA:26478]
Step 2 of 2: demethylmenaquinone methyltransferase (EC 2.1.1.163); 2-methoxy-6-polyprenyl-1,4-benzoquinol methylase (EC 2.1.1.201). Genes: ubiE (SAMN05421784_11955, A0A1I7IBA0)
  a 2-demethylmenaquinol + S-adenosyl-L-methionine = a menaquinol + S-adenosyl-L-homocysteine + H(+) [RHEA:42640]
  a 2-methoxy-6-(all-trans-polyprenyl)benzene-1,4-diol + S-adenosyl-L-methionine = a 5-methoxy-2-methyl-3-(all-trans-polyprenyl)benzene-1,4-diol + S-adenosyl-L-homocysteine + H(+) [RHEA:28286]

Not placed at a step:
Member: o-succinylbenzoate synthase (EC 4.2.1.113). Genes: menC (SAMN05421784_10640, A0A1I7G0G5)
  (1R,6R)-6-hydroxy-2-succinyl-cyclohexa-2,4-diene-1-carboxylate = 2-succinylbenzoate + H2O [RHEA:10196]
Member: 2-succinyl-5-enolpyruvyl-6-hydroxy-3-cyclohexene-1-carboxylic-acid synthase (EC 2.2.1.9). Genes: menD (SAMN05421784_10643, A0A1I7G0I0)
  isochorismate + 2-oxoglutarate + H(+) = 5-enolpyruvoyl-6-hydroxy-2-succinyl-cyclohex-3-ene-1-carboxylate + CO2 [RHEA:25593]
Member: 1,4-dihydroxy-2-naphthoyl-CoA synthase (EC 4.1.3.36). Genes: menB (SAMN05421784_10641, A0A1I7G0D5)
  2-succinylbenzoyl-CoA + H(+) = 1,4-dihydroxy-2-naphthoyl-CoA + H2O [RHEA:26562]
